hypotaurine degradation in Minicystis rosea
Subsystem of Minicystis-rosea (paromita98/RECONSTRUCTION-OF-GENOME-SCALE-METABOLIC-MODEL), a genome-scale metabolic model of Minicystis rosea. It holds 24 reactions and 10 genes.

reaction | equation | compartment | EC | gene rule | PMID
rxn00196_c0: 2,5-dioxopentanoate:NADP+ 5-oxidoreductase | H2O + NADP + 2,5-Dioxopentanoate <-> 2 H+ + 2-Oxoglutarate + NADPH | cytosol | 1.2.1.3, 1.1.1.70 | NZ_CP016211_1_13020387_13018873 or NZ_CP016211_1_14442815_14441388 or NZ_CP016211_1_15517313_15515907 or NZ_CP016211_1_2847230_2848525 or NZ_CP016211_1_6107594_6108952 or NZ_CP016211_1_6728941_6727532 | -
rxn00506_c0: Acetaldehyde:NAD+ oxidoreductase | H2O + NAD + Acetaldehyde -> 2 H+ + NADH + Acetate | cytosol | 1.2.1.3, 1.1.1.70 | NZ_CP016211_1_13020387_13018873 or NZ_CP016211_1_15517313_15515907 or NZ_CP016211_1_2847230_2848525 or NZ_CP016211_1_6107594_6108952 or NZ_CP016211_1_6728941_6727532 | -
rxn00653_c0: 3-aminopropanal:NAD+ oxidoreductase | 2 H+ + NADH + beta-Alanine <-> H2O + NAD + 3-Aminopropanal | cytosol | 1.2.1.3, 1.1.1.70 | NZ_CP016211_1_13020387_13018873 or NZ_CP016211_1_14442815_14441388 or NZ_CP016211_1_15517313_15515907 or NZ_CP016211_1_2847230_2848525 or NZ_CP016211_1_6107594_6108952 or NZ_CP016211_1_6728941_6727532 | -
rxn01286_c0: D-Glyceraldehyde:NAD+ oxidoreductase | H2O + NAD + D-Glyceraldehyde -> 2 H+ + NADH + Glycerate | cytosol | 1.2.1.3, 1.1.1.70 | NZ_CP016211_1_13020387_13018873 or NZ_CP016211_1_15517313_15515907 or NZ_CP016211_1_2847230_2848525 or NZ_CP016211_1_6107594_6108952 or NZ_CP016211_1_6728941_6727532 | -
rxn01459_c0: 4-Aminobutyraldehyde:NAD+ oxidoreductase | H2O + NADP + 4-Aminobutanal -> 2 H+ + NADPH + GABA | cytosol | 1.2.1.3, 1.1.1.70 | NZ_CP016211_1_13020387_13018873 or NZ_CP016211_1_15517313_15515907 or NZ_CP016211_1_2847230_2848525 or NZ_CP016211_1_6107594_6108952 or NZ_CP016211_1_6728941_6727532 | -
rxn01851_c0: 4-aminobutanal:NAD+ 1-oxidoreductase | H2O + NAD + 4-Aminobutanal -> 2 H+ + NADH + GABA | cytosol | 1.2.1.3, 1.1.1.70 | NZ_CP016211_1_13020387_13018873 or NZ_CP016211_1_14442815_14441388 or NZ_CP016211_1_15517313_15515907 or NZ_CP016211_1_2847230_2848525 or NZ_CP016211_1_6107594_6108952 or NZ_CP016211_1_6728941_6727532 | -
rxn01937_c0: Indole-3-acetaldehyde:NAD+ oxidoreductase | H2O + NAD + Indoleacetaldehyde <-> 2 H+ + NADH + Indoleacetate | cytosol | 1.2.1.3, 1.1.1.70 | NZ_CP016211_1_13020387_13018873 or NZ_CP016211_1_15517313_15515907 or NZ_CP016211_1_2847230_2848525 or NZ_CP016211_1_6107594_6108952 or NZ_CP016211_1_6728941_6727532 | -
rxn02106_c0: 2-Propyn-1-al:NAD+ oxidoreductase | H2O + NAD + 2-Propyn-1-al <-> 2 H+ + NADH + Propynoate | cytosol | 1.2.1.3, 1.1.1.70 | NZ_CP016211_1_13020387_13018873 or NZ_CP016211_1_15517313_15515907 or NZ_CP016211_1_2847230_2848525 or NZ_CP016211_1_6107594_6108952 or NZ_CP016211_1_6728941_6727532 | -
rxn02122_c0: D-Glucuronolactone:NAD+ oxidoreductase | 2 H2O + NAD + Glucurone -> 3 H+ + NADH + D-Glucarate | cytosol | 1.2.1.3, 1.1.1.70 | NZ_CP016211_1_13020387_13018873 or NZ_CP016211_1_15517313_15515907 or NZ_CP016211_1_2847230_2848525 or NZ_CP016211_1_6107594_6108952 or NZ_CP016211_1_6728941_6727532 | -
rxn02350_c0: 4-Trimethylammoniobutanal:NAD+ 1-oxidoreductase | H2O + NAD + 4-Trimethylammoniobutanal <-> 2 H+ + NADH + gamma-butyrobetaine | cytosol | 1.2.1.3, 1.1.1.70 | NZ_CP016211_1_13020387_13018873 or NZ_CP016211_1_14442815_14441388 or NZ_CP016211_1_15517310_15515874 or NZ_CP016211_1_2847230_2848525 or NZ_CP016211_1_3995196_3993784 or NZ_CP016211_1_6107579_6108919 or NZ_CP016211_1_6728941_6727532 | -
rxn02364_c0: 3,4-Dihydroxyphenylacetaldehyde:NAD+ oxidoreductase | H2O + NAD + Protocatechuatealdehyde <-> 2 H+ + NADH + Homoprotocatechuate | cytosol | 1.2.1.3, 1.1.1.70 | NZ_CP016211_1_13020387_13018873 or NZ_CP016211_1_15517313_15515907 or NZ_CP016211_1_2847230_2848525 or NZ_CP016211_1_6107594_6108952 or NZ_CP016211_1_6728941_6727532 | -
rxn02729_c0: (S)-Methylmalonate semialdehyde:NAD+ oxidoreductase | H2O + NAD + 3-Oxo-2-methylpropanoate <-> 2 H+ + NADH + Methylmalonate | cytosol | 1.2.1.3, 1.1.1.70 | NZ_CP016211_1_13020387_13018873 or NZ_CP016211_1_15517313_15515907 or NZ_CP016211_1_2847230_2848525 or NZ_CP016211_1_6107594_6108952 or NZ_CP016211_1_6728941_6727532 | -
rxn02853_c0: Imidazole acetaldehyde:NAD+ oxidoreductase | H2O + NAD + Imidazole acetaldehyde <-> 2 H+ + NADH + 4-Imidazoleacetate | cytosol | 1.2.1.3, 1.1.1.70 | NZ_CP016211_1_13020387_13018873 or NZ_CP016211_1_15517313_15515907 or NZ_CP016211_1_2847230_2848525 or NZ_CP016211_1_6107594_6108952 or NZ_CP016211_1_6728941_6727532 | -
rxn03106_c0: 3alpha,7alpha-Dihydroxy-5beta-cholestan-26-al:NAD+ oxidoreductase | H2O + NAD + 3alpha,7alpha-Dihydroxy-5beta-cholestan-26-al <-> 2 H+ + NADH + 3alpha,7alpha-Dihydroxy-5beta-cholestanate | cytosol | 1.2.1.3, 1.1.1.70 | NZ_CP016211_1_13020387_13018873 or NZ_CP016211_1_15517313_15515907 or NZ_CP016211_1_2847230_2848525 or NZ_CP016211_1_6107594_6108952 or NZ_CP016211_1_6728941_6727532 | -
rxn03335_c0: 3,4-Dihydroxymandelaldehyde:NAD+ oxidoreductase | H2O + NAD + 3,4-Dihydroxymandelaldehyde <-> 2 H+ + NADH + Dihydroxymandelic acid | cytosol | 1.2.1.3, 1.1.1.70 | NZ_CP016211_1_13020387_13018873 or NZ_CP016211_1_15517313_15515907 or NZ_CP016211_1_2847230_2848525 or NZ_CP016211_1_6107594_6108952 or NZ_CP016211_1_6728941_6727532 | -
rxn03343_c0: 3-Methoxy-4-hydroxyphenylglycolaldehyde:NAD+ oxidoreductase | H2O + NAD + 3-Methoxy-4-hydroxyphenylglycolaldehyde <-> 2 H+ + NADH + Vanillylmandelic acid | cytosol | 1.2.1.3, 1.1.1.70 | NZ_CP016211_1_13020387_13018873 or NZ_CP016211_1_15517313_15515907 or NZ_CP016211_1_2847230_2848525 or NZ_CP016211_1_6107594_6108952 or NZ_CP016211_1_6728941_6727532 | -
rxn03354_c0: 5-Hydroxyindoleacetaldehyde:NAD+ oxidoreductase | H2O + NAD + 5-Hydroxyindoleacetaldehyde <-> 2 H+ + NADH + 5-Hydroxyindoleacetate | cytosol | 1.2.1.3, 1.1.1.70 | NZ_CP016211_1_13020387_13018873 or NZ_CP016211_1_15517313_15515907 or NZ_CP016211_1_2847230_2848525 or NZ_CP016211_1_6107594_6108952 or NZ_CP016211_1_6728941_6727532 | -
rxn03423_c0: N4-Acetylaminobutanal:NAD+ oxidoreductase | H2O + NAD + N4-Acetylaminobutanal <-> 2 H+ + NADH + 4-Acetamidobutanoate | cytosol | 1.2.1.3, 1.1.1.70 | NZ_CP016211_1_13020387_13018873 or NZ_CP016211_1_15517313_15515907 or NZ_CP016211_1_2847230_2848525 or NZ_CP016211_1_6107594_6108952 or NZ_CP016211_1_6728941_6727532 | -
rxn03598_c0: Chloroacetaldehyde:NAD+ oxidoreductase | H2O + NAD + 2-Chloroethanal <-> 2 H+ + NADH + Chloroacetic acid | cytosol | 1.2.1.3, 1.1.1.70 | NZ_CP016211_1_13020387_13018873 or NZ_CP016211_1_15517313_15515907 or NZ_CP016211_1_2847230_2848525 or NZ_CP016211_1_6107594_6108952 or NZ_CP016211_1_6728941_6727532 | -
rxn03924_c0: taurine:pyruvate aminotransferase | Pyruvate + Taurine <-> L-Alanine + Sulfoacetaldehyde | cytosol | 2.6.1.77 | NZ_CP016211_1_12105405_12104086 | -
rxn04234_c0: Aldehyde:NAD+ oxidoreductase | H2O + NAD + Perillaldehyde <-> 2 H+ + NADH + Perillic acid | cytosol | 1.2.1.3, 1.1.1.70 | NZ_CP016211_1_13020387_13018873 or NZ_CP016211_1_15517313_15515907 or NZ_CP016211_1_2847230_2848525 or NZ_CP016211_1_6107594_6108952 or NZ_CP016211_1_6728941_6727532 | -
rxn09975_c0: 1-octanal dehydrogenase (NAD+) | H2O + NAD + octanal <-> 2 H+ + NADH + octanoate | cytosol | 1.2.1.3, 1.1.1.70 | NZ_CP016211_1_13020387_13018873 or NZ_CP016211_1_15517313_15515907 or NZ_CP016211_1_2847230_2848525 or NZ_CP016211_1_6107594_6108952 or NZ_CP016211_1_6728941_6727532 | -
rxn19124_c0: fatty aldehyde dehydrogenase | H2O + NAD + 1-Octanal <-> 2 H+ + NADH + octanoate | cytosol | 1.2.1.3, 1.1.1.70 | NZ_CP016211_1_13020387_13018873 or NZ_CP016211_1_15517313_15515907 or NZ_CP016211_1_2847230_2848525 or NZ_CP016211_1_6107594_6108952 or NZ_CP016211_1_6728941_6727532 | -
rxn33160_c0: 3-Butyn-1-al:NAD+ oxidoreductase | H2O + NAD + 3-Butyn-1-al <-> 2 H+ + NADH + 3-Butynoate | cytosol | 1.2.1.3, 1.1.1.70 | NZ_CP016211_1_13020387_13018873 or NZ_CP016211_1_15517313_15515907 or NZ_CP016211_1_2847230_2848525 or NZ_CP016211_1_6107594_6108952 or NZ_CP016211_1_6728941_6727532 | -

Genes: NZ_CP016211_1_13020387_13018873, NZ_CP016211_1_14442815_14441388, NZ_CP016211_1_15517313_15515907, NZ_CP016211_1_2847230_2848525, NZ_CP016211_1_6107594_6108952, NZ_CP016211_1_6728941_6727532, NZ_CP016211_1_15517310_15515874, NZ_CP016211_1_3995196_3993784, NZ_CP016211_1_6107579_6108919, NZ_CP016211_1_12105405_12104086